Pathway: Sulfur metabolism - Shigella sp. PAMC 28760
KEGG pathway shq00920
Organism: Shigella sp. PAMC 28760 (Prokaryotes > Bacteria > Enterobacteria > Shigella)
Derived from the reference map by orthology, which does not show that the pathway is active here.
Class: Metabolism > Energy metabolism

## Assimilatory sulfate reduction, sulfate => H2S (module M00176, complete in this genome)
1) Sulfate <=> Adenylyl sulfate. ATP + Sulfate <=> Diphosphate + Adenylyl sulfate (R00529, EC 2.7.7.4). Catalysed by sulfate adenylyltransferase subunit 1: cysN (A0259_17355); sulfate adenylyltransferase subunit 2: A0259_17360.
2) Adenylyl sulfate => 3'-Phosphoadenylyl sulfate. ATP + Adenylyl sulfate <=> ADP + 3'-Phosphoadenylyl sulfate (R00509, EC 2.7.1.25). Catalysed by adenylylsulfate kinase: A0259_17350.
3) 3'-Phosphoadenylyl sulfate => Sulfite. Thioredoxin + 3'-Phosphoadenylyl sulfate <=> Thioredoxin disulfide + Sulfite + Adenosine 3',5'-bisphosphate (R02021, EC 1.8.4.8). Catalysed by phosphoadenosine phosphosulfate reductase: A0259_17380.
4) Sulfite <=> Hydrogen sulfide. Hydrogen sulfide + 3 NADP+ + 3 H2O <=> Sulfite + 3 NADPH + 3 H+ (R00858, EC 1.8.1.2). Catalysed by sulfite reductase (NADPH) flavoprotein alpha-component: cysJ (A0259_17390); sulfite reductase (NADPH) hemoprotein beta-component: A0259_17385.

## Cysteine biosynthesis, serine => cysteine (module M00021, complete in this genome)
1) L-Serine => O-Acetyl-L-serine. L-Serine + Acetyl-CoA <=> O-Acetyl-L-serine + CoA (R00586, EC 2.3.1.30). Catalysed by serine O-acetyltransferase: cysE (A0259_21905).
2) O-Acetyl-L-serine + Hydrogen sulfide => L-Cysteine. O-Acetyl-L-serine + Hydrogen sulfide <=> L-Cysteine + Acetate (R00897, EC 2.5.1.47). Catalysed by cysteine synthase: A0259_15810.

## Further reactions
* 3'-Phosphoadenylyl sulfate => Adenylyl sulfate. 3'-Phosphoadenylyl sulfate + H2O <=> Adenylyl sulfate + Orthophosphate (R00508, EC 3.1.3.7). Catalysed by 3'(2'), 5'-bisphosphate nucleotidase: A0259_02740.
* O-Succinyl-L-homoserine + Hydrogen sulfide => Succinate + L-Homocysteine. O-Succinyl-L-homoserine + Hydrogen sulfide <=> L-Homocysteine + Succinate (R01288, EC 2.5.1.48). Catalysed by cystathionine gamma-synthase: A0259_01275.
* Dimethyl sulfoxide => Dimethyl sulfide. Dimethyl sulfide + Menaquinone + H2O <=> Dimethyl sulfoxide + Menaquinol (R09501, EC 1.8.5.3). Catalysed by anaerobic dimethyl sulfoxide reductase subunit A: A0259_08575; anaerobic dimethyl sulfoxide reductase subunit B: A0259_08580; anaerobic dimethyl sulfoxide reductase subunit C: A0259_08585.
* Thiosulfate => Sulfite. Thiosulfate + Cyanide ion <=> Sulfite + Thiocyanate (R01931, EC 2.8.1.1). Catalysed by thiosulfate/3-mercaptopyruvate sulfurtransferase: sseA (A0259_16320); thiosulfate sulfurtransferase: glpE (A0259_20880).
* Thiosulfate <=> Hydrogen sulfide + Sulfite. Thiosulfate + Menaquinol <=> Sulfite + Hydrogen sulfide + Menaquinone (R10149, EC 1.8.5.5). Catalysed by thiosulfate reductase cytochrome b subunit: A0259_12390.
* L-Homoserine => O-Succinyl-L-homoserine. Succinyl-CoA + L-Homoserine <=> CoA + O-Succinyl-L-homoserine (R01777, EC 2.3.1.46). Catalysed by homoserine O-succinyltransferase/O-acetyltransferase: A0259_01655.
* Taurine => Sulfite. Taurine + 2-Oxoglutarate + Oxygen <=> Sulfite + Aminoacetaldehyde + Succinate + CO2 (R05320, EC 1.14.11.17). Catalysed by taurine dioxygenase: tauD (A0259_05485).
* Alkanesulfonate => Sulfite. Alkanesulfonate + Reduced FMN + Oxygen <=> Aldehyde + FMN + Sulfite + H2O (R07210, EC 1.14.14.5). Catalysed by FMN reductase: A0259_08795; alkanesulfonate monooxygenase: A0259_08785.
* Methanesulfonic acid => Sulfite. Methanesulfonic acid + Reduced FMN + Oxygen <=> FMN + Sulfite + H2O + Formaldehyde (R10206, EC 1.14.14.34, 1.14.14.5). Catalysed by FMN reductase: A0259_08795; alkanesulfonate monooxygenase: A0259_08785.

## Other genes on the map
* A0259_15865: thiosulfate transporter subunit [K02048]
* A0259_01160: sulfate transporter subunit [K23163]
* A0259_15860: sulfate/thiosulfate transporter subunit [K02046]
* cysW (A0259_15855): sulfate/thiosulfate transporter permease subunit [K02047]
* A0259_15850: sulfate/thiosulfate transporter subunit [K02045; EC 7.3.2.3]
* tauA (A0259_05470): taurine ABC transporter substrate-binding protein [K15551]
* A0259_05480: taurine transporter subunit [K15552]
* tauB (A0259_05475): taurine transporter ATP-binding subunit [K10831; EC 7.6.2.7]
* A0259_08790: alkanesulfonate transporter substrate-binding subunit [K15553]
* ssuC (A0259_08780): alkanesulfonate transporter permease subunit [K15554]
* ssuB (A0259_08775): aliphatic sulfonate ABC transporter ATP-binding protein [K15555; EC 7.6.2.14]

## Modules complete in this genome
* Cysteine biosynthesis, serine => cysteine (M00021)
* Assimilatory sulfate reduction, sulfate => H2S (M00176)
